A KEGG organism pathway
Organism: Laribacter hongkongensis (Prokaryotes > Bacteria > Betaproteobacteria > Laribacter)
Derived from the reference map by orthology, which does not show that the pathway is active here.
Only part of this genome's gene assignments is listed here.

[Reaction sequence 1]
1) D-Glucose 1-phosphate => dTDP-glucose. dTTP + D-Glucose 1-phosphate <=> Diphosphate + dTDP-glucose (R02328, EC 2.7.7.24). Catalysed by glucose-1-phosphate thymidylyltransferase: rfbA (LHK_02995).
2) dTDP-glucose => dTDP-4-oxo-6-deoxy-D-glucose. dTDP-glucose <=> dTDP-4-oxo-6-deoxy-D-glucose + H2O (R06513, EC 4.2.1.46). Catalysed by dTDP-glucose 4,6-dehydratase: LHK_02997.
3) dTDP-4-oxo-6-deoxy-D-glucose <=> dTDP-4-dehydro-beta-L-rhamnose (R06514, EC 5.1.3.13). Catalysed by dTDP-4-dehydrorhamnose 3,5-epimerase: rfbC (LHK_02994).
4) dTDP-4-dehydro-beta-L-rhamnose => dTDP-L-rhamnose. dTDP-L-rhamnose + NADP+ <=> dTDP-4-dehydro-beta-L-rhamnose + NADPH + H+ (R02777, EC 1.1.1.133). Catalysed by dTDP-4-dehydrorhamnose reductase: LHK_02996.

This pathway is Polyketide sugar unit biosynthesis - Laribacter hongkongensis.
KEGG pathway lhk00523
Class: Metabolism > Metabolism of terpenoids and polyketides

[Modules complete in this genome]
  dTDP-L-Rha biosynthesis, Glc-1P => dTDP-L-Rha (M00793)
